Cell cycle organisation > cell cycle control > cyclin-dependent regulation > cyclin-dependent protein kinase inhibitor activities > inhibitor (KRP/ICK)
Oryza sativa Kitaake, MapMan bin assignment (PLAZA 5.0)

Identifier: 13.1.1.3.1
Parent bin: Cell cycle organisation > cell cycle control > cyclin-dependent regulation > cyclin-dependent protein kinase inhibitor activities

Genes assigned to this bin (6):
- OsKitaake02g343200
- OsKitaake03g031200
- OsKitaake06g078300
- OsKitaake09g127500
- OsKitaake10g129100
- OsKitaake11g196500
